Auxin transport

Organism: Eragrostis tef
Source: Plant Reactome R-ETE-8868860; GO: auxin transport (GO:0060918)

Inferred computationally, by protein orthology, from the curated rice pathway; names of forms and residue numbers follow that pathway's proteins.

Part of: Hormone signaling, transport, and metabolism
Sub-pathways:
- Polar auxin transport
- Intracellular auxin transport

Genes (sub-pathways included) (20): Et_10A_001158, Et_10B_003308, Et_1A_009606, Et_1B_014427, Et_2A_015789, Et_2A_017021, Et_2B_020106, Et_2B_020121, Et_2B_021027, Et_2B_022248, Et_3A_024821, Et_3A_025269, Et_3B_029216, Et_3B_029647, Et_6A_046597, Et_6B_049302, Et_8A_057266, Et_8A_057768, Et_8B_059536, Et_8B_059624